MapMan bin: Multi-process regulation > Programmed Cell Death (PCD) system > CPR5-CKI signalling pathway > regulatory nucleoporin (CPR5)
Species: Triticum dicoccoides
Database: MapMan bin assignment (PLAZA 5.0)
Identifier: 27.2.9.1
Parent bin: Multi-process regulation > Programmed Cell Death (PCD) system > CPR5-CKI signalling pathway

Genes assigned to this bin (4):
- TRIDC3AG060210
- TRIDC3BG068030
- TRIDC6AG049060
- TRIDC6BG057380
